Pathway: Propanoate metabolism - Daphnia magna (water flea)
KEGG pathway dmk00640
Organism: Daphnia magna (water flea) (Eukaryotes > Animals > other Arthropods > Crustaceans)
Genes are placed on KEGG's reference pathway by orthology. The organism may not use every step.
Class: Metabolism > Carbohydrate metabolism

Propanoyl-CoA metabolism, propanoyl-CoA => succinyl-CoA (module M00741, complete in this genome)
(1) Propanoyl-CoA => (S)-Methylmalonyl-CoA. ATP + Propanoyl-CoA + HCO3- <=> ADP + Orthophosphate + (S)-Methylmalonyl-CoA (R01859, EC 6.4.1.3). Catalysed by propionyl-CoA carboxylase alpha subunit: 116917856, 123469790; propionyl-CoA carboxylase beta subunit: 116927403.
(2) (S)-Methylmalonyl-CoA <=> (R)-Methylmalonyl-CoA. (R)-Methylmalonyl-CoA <=> (S)-Methylmalonyl-CoA (R02765, EC 5.1.99.1). Catalysed by methylmalonyl-CoA/ethylmalonyl-CoA epimerase: 116916374.
(3) (R)-Methylmalonyl-CoA <=> Succinyl-CoA (R00833, EC 5.4.99.2). Catalysed by methylmalonyl-CoA mutase: 116930950.

Malonate semialdehyde pathway, propanoyl-CoA => acetyl-CoA (module M00013, partly present)
(1) Propanoyl-CoA <=> Propenoyl-CoA. Electron-transferring flavoprotein + Propanoyl-CoA <=> Reduced electron-transferring flavoprotein + Propenoyl-CoA (R04432, EC 1.3.8.1). Catalysed by butyryl-CoA dehydrogenase: Arc42 (116921287).
(2) Propenoyl-CoA <=> 3-Hydroxypropionyl-CoA. 3-Hydroxypropionyl-CoA <=> Propenoyl-CoA + H2O (R03045, EC 4.2.1.17). Catalysed by enoyl-CoA hydratase: Echs1 (116927311); enoyl-CoA hydratase / long-chain 3-hydroxyacyl-CoA dehydrogenase: 116935944, 123477457.
(3) 3-Hydroxypropionyl-CoA => 3-Hydroxypropanoate. 3-Hydroxypropanoate + CoA <=> 3-Hydroxypropionyl-CoA + H2O (R03158, EC 3.1.2.4). Catalysed by 3-hydroxyisobutyryl-CoA hydrolase: Hibch (116919637).
(4) 3-Hydroxypropanoate <=> 3-Oxopropanoate. Reaction R01608. No gene is listed for this step.
(5) 3-Oxopropanoate => Acetyl-CoA. 3-Oxopropanoate + CoA + NAD+ <=> Acetyl-CoA + CO2 + NADH + H+ (R00705, EC 1.2.1.18, 1.2.1.27). Catalysed by malonate-semialdehyde dehydrogenase (acetylating) / methylmalonate-semialdehyde dehydrogenase: 116915391. Alternatively: 3-Oxopropanoate + CoA + NADP+ <=> Acetyl-CoA + CO2 + NADPH + H+ (R00706, EC 1.2.1.18). Catalysed by malonate-semialdehyde dehydrogenase (acetylating) / methylmalonate-semialdehyde dehydrogenase: 116915391.

Further reactions
- Propanoyl-CoA <=> Propionyladenylate. Propionyladenylate + CoA <=> AMP + Propanoyl-CoA (R00926, EC 6.2.1.17). Catalysed by propionyl-CoA synthetase: 116925101.
- Propionyladenylate <=> Propanoate. ATP + Propanoate <=> Diphosphate + Propionyladenylate (R01354, EC 6.2.1.17). Catalysed by propionyl-CoA synthetase: 116925101.
- Thiamin diphosphate + 2-Oxobutanoate => 2-(alpha-Hydroxypropyl)thiamine diphosphate. 2-Oxobutanoate + Thiamin diphosphate <=> 2-(alpha-Hydroxypropyl)thiamine diphosphate + CO2 (R10996, EC 1.2.4.4). Catalysed by 2-oxoisovalerate dehydrogenase E1 component subunit alpha: BckdhA (116928769); 2-oxoisovalerate dehydrogenase E1 component subunit beta: BckdhB (116924860).
- 2-(alpha-Hydroxypropyl)thiamine diphosphate + Enzyme N6-(lipoyl)lysine <=> Enzyme N6-(S-propyldihydrolipoyl)lysine + Thiamin diphosphate (R10997, EC 1.2.4.4). Catalysed by 2-oxoisovalerate dehydrogenase E1 component subunit alpha: BckdhA; 2-oxoisovalerate dehydrogenase E1 component subunit beta: BckdhB.
- Enzyme N6-(S-propyldihydrolipoyl)lysine => Enzyme N6-(dihydrolipoyl)lysine + Propanoyl-CoA. Propanoyl-CoA + Enzyme N6-(dihydrolipoyl)lysine <=> CoA + Enzyme N6-(S-propyldihydrolipoyl)lysine (R10998, EC 2.3.1.168). Catalysed by 2-oxoisovalerate dehydrogenase E2 component (dihydrolipoyl transacylase): Dbct (116921901).
- Enzyme N6-(dihydrolipoyl)lysine => Enzyme N6-(lipoyl)lysine. Enzyme N6-(dihydrolipoyl)lysine + NAD+ <=> Enzyme N6-(lipoyl)lysine + NADH + H+ (R07618, EC 1.8.1.4). Catalysed by dihydrolipoyl dehydrogenase: 116925843.
- beta-Alanine <=> 3-Oxopropanoate. beta-Alanine + 2-Oxoglutarate <=> 3-Oxopropanoate + L-Glutamate (R00908, EC 2.6.1.19). Catalysed by 4-aminobutyrate aminotransferase / (S)-3-amino-2-methylpropionate transaminase: 116920255, 116927435, 116933739.
- Acetyl-CoA => Malonyl-CoA. ATP + Acetyl-CoA + HCO3- <=> ADP + Orthophosphate + Malonyl-CoA (R00742, EC 6.4.1.2). Catalysed by acetyl-CoA carboxylase / biotin carboxylase 1: ACC (116922753).
- Malonyl-CoA => Acetyl-CoA. Malonyl-CoA <=> Acetyl-CoA + CO2 (R00233, EC 4.1.1.9). Catalysed by malonyl-CoA decarboxylase: 116919848.
- (S)-Methylmalonate semialdehyde => Propanoyl-CoA. (S)-Methylmalonate semialdehyde + CoA + NAD+ <=> Propanoyl-CoA + CO2 + NADH + H+ (R00935, EC 1.2.1.27). Catalysed by malonate-semialdehyde dehydrogenase (acetylating) / methylmalonate-semialdehyde dehydrogenase: 116915391.
- Succinate <=> Succinyl-CoA. GTP + Succinate + CoA <=> GDP + Orthophosphate + Succinyl-CoA (R00432, EC 6.2.1.4). Catalysed by succinyl-CoA synthetase alpha subunit: 116927130; succinyl-CoA synthetase beta subunit: ScsbetaA (116923549), ScsbetaG (116930929).
- 2-Hydroxybutanoic acid <=> 2-Oxobutanoate. 2-Hydroxybutanoic acid + NAD+ <=> 2-Oxobutanoate + NADH + H+ (R01000, EC 1.1.1.27). Catalysed by L-lactate dehydrogenase: 116924951, 116925001, 116925002.

Other genes on the map
- 116921458: acetyl-coenzyme
- 116929387: acetyl-coenzyme
- Acox3 (116915377): peroxisomal acyl-coenzyme
- ACOX1 (116919064): probable peroxisomal acyl-coenzyme
- 116919439: probable peroxisomal acyl-coenzyme

Modules complete in this genome
- Propanoyl-CoA metabolism, propanoyl-CoA => succinyl-CoA (M00741)
